MapMan bin: Photosynthesis > photophosphorylation > chlororespiration > NADH dehydrogenase-like (NDH) complex > subcomplex A > component NdhN
Species: Marchantia polymorpha
Database: MapMan bin assignment (PLAZA 5.0)
Identifier: 1.1.8.1.2.7
Parent bin: Photosynthesis > photophosphorylation > chlororespiration > NADH dehydrogenase-like (NDH) complex > subcomplex A

Genes assigned to this bin (1):
- Mapoly0073s0080
